daphnetin modification

Organism: Zostera marina
Source: ZmarinaCyc enzyme list, placed on PMN pathways by enzyme name (computationally predicted pathway/genome database)

Steps:
1. daphnetin + D-glucopyranose => daphnetin-8-glucoside + H2O (EC 2.4.1.-; RXN-13454)
   no enzyme is linked to this step in the database
2. UDP-α-D-glucose + daphnetin => UDP + 4-O- β -D-glucosyl-daphnetin + H+ (EC 2.4.1.126; RXN-13450)
   no enzyme is linked to this step in the database
3. S-adenosyl-L-methionine + daphnetin => S-adenosyl-L-homocysteine + 7-hydroxy-8-methoxycoumarin + H+ (EC 2.1.1.-; RXN-13448)
   no enzyme is linked to this step in the database
4. UDP-α-D-glucose + daphnetin => UDP + 3-O-β-D-glucosyl-daphnetin + H+ (EC 2.4.1.91; RXN-13452)
   enzyme: daphnetin 3-O-glucosyltransferase, encoded by Zosma03g25020

Genes (1): Zosma03g25020

Identifier: PWY-7055
Pathway class: Coumarins Biosynthesis
Linked pathways: daphnetin -> daphnin interconversion
Expected taxonomic range: Spermatophyta
Expected taxonomic range: Spermatophyta
References: PMID 18487633, 12480941, 10403826

Summary (from the reference record of this pathway):
Simple hydroxylated and methoxylated coumarins are widely distributed in plants as well as in microorganisms and animals. Contrary to that the more complex coumarins (e.g. bicoumarins) are often highly specific for certain plant families with only limited knowledge about their metabolic scope or physiological functions. Among the estimated 1000 natural occurring coumarins so far only a minority could be linked to metabolic activities in plants such as growth and development processes, or acting as peroxyl radical scavengers [PMID 12480941] and defense agents. Daphnetin (7,8-dihydroxycoumarin), the aglycone of daphnin, has been first isolated and characterized in Hydrangea macrophylla and later on shown to be present in other plant families as well (e.g. ). Daphnetin has been reported to undergo a variety of metabolic modifications. Besides position specific glycosylation in ring position 3 ([PMID 18487633]), 4 (), 7 () and 8 ( () daphnetin was also the exclusive substrate for a O-methyltransferase forming 7-hydroxy-8-methoxycoumarin (hydrangetin) ([PMID 12480941]). Interestingly, daphnetin had also been reported as a protein kinase inhibitor ([PMID 10403826]). The fact that its methoxylation modulated the kinase inhibition and as a result influenced cold acclimation and photosystem II excitation pressure in rye ([PMID 12480941]) has been discussed as a hormone-like signaling event () which has not been reported for coumarins before.
